Amino acid metabolism

Organism: Picea abies
Source: Plant Reactome R-PAB-2744343; GO: amino acid metabolic process (GO:0006520)

Inferred computationally, by protein orthology, from the curated rice pathway; names of forms and residue numbers follow that pathway's proteins.

Part of: Metabolism and regulation
Child pathways:
- Citrulline-nitric oxide cycle
- Methionine salvage pathway
- S-adenosyl-L-methionine cycle
- S-methylmethionine cycle
- Amino acid biosynthesis
- Amino acid catabolism

Genes (sub-pathways included) (266): MA_10025310g0010, MA_10030665g0010, MA_100317g0010, MA_10042712g0010, MA_10053571g0010, MA_10083247g0010, MA_100875g0010, MA_10090g0010, MA_10096g0010, MA_10176568g0010, MA_10195169g0010, MA_102140g0010, MA_102166g0020, MA_10220333g0010, MA_10270039g0010, MA_10331224g0010, MA_103524g0010, MA_1036215g0010, MA_10366135g0010, MA_10367450g0010, MA_10392400g0010, MA_104215g0010, MA_10425848g0010, MA_10426029g0020, MA_10426138g0010, MA_10426306g0010, MA_10426527g0020, MA_10426544g0010, MA_10426544g0020, MA_10426761g0020, MA_10427119g0010, MA_10427177g0010, MA_10427362g0010, MA_10427385g0020, MA_10427647g0010, MA_10427706g0010, MA_10427718g0010, MA_10427924g0010, MA_10427924g0020, MA_10428190g0010, MA_10428645g0010, MA_10428694g0010, MA_10428957g0010, MA_10429130g0010, MA_10429508g0010, MA_10429646g0020, MA_10429654g0010, MA_10429654g0020, MA_10429954g0020, MA_10430026g0010, MA_10430269g0010, MA_10430369g0020, MA_10430820g0010, MA_10431043g0010, MA_10431814g0020, MA_10432106g0010, MA_10432249g0010, MA_10432639g0010, MA_10432693g0010, MA_10433022g0010, MA_10433593g0010, MA_10433830g0010, MA_10434148g0010, MA_10434188g0010, MA_10434188g0020, MA_10434700g0020, MA_10434827g0010, MA_10434917g0010, MA_10434945g0010, MA_10434945g0020, MA_10434997g0020, MA_10435056g0020, MA_10435256g0010, MA_10435526g0010, MA_10435694g0010, MA_10435722g0010, MA_10435742g0010, MA_10435775g0010, MA_10435868g0020, MA_10436001g0020, MA_10436080g0010, MA_10436152g0010, MA_10436438g0010, MA_10436826g0010, MA_10437017g0010, MA_10437026g0010, MA_10437050g0010, MA_10437070g0010, MA_10437102g0010, MA_10437163g0020, MA_105450g0010, MA_105948g0010, MA_108430g0010, MA_10848g0010, MA_112542g0010, MA_11315g0010, MA_116863g0010, MA_117710g0010, MA_119546g0010, MA_121240g0010, MA_126568g0010, MA_127819g0010, MA_129451g0010, MA_130745g0020, MA_130835g0010, MA_13282g0020, MA_134613g0010, MA_135287g0010, MA_138939g0010, MA_139857g0010, MA_14068g0010, MA_14068g0020, MA_141759g0010, MA_147191g0010, MA_14792g0010, MA_154770g0020, MA_15508g0010, MA_156517g0010, MA_15820g0010, MA_15892g0020, MA_15893g0010, MA_160270g0010, MA_1610g0010, MA_161133g0010, MA_162831g0010, MA_16444g0020, MA_17005g0010, MA_174929g0020, MA_17674g0010, MA_177872g0010, MA_17966g0010, MA_1829g0010, MA_184269g0010, MA_185252g0010, MA_185611g0010, MA_18641g0020, MA_18795g0030, MA_1881g0010, MA_189113g0020, MA_190495g0010, MA_195029g0010, MA_19566g0010, MA_197296g0010, MA_202905g0010, MA_205831g0010, MA_207253g0010, MA_2079g0010, MA_20909g0010, MA_210084g0010, MA_223836g0010, MA_230072g0010, MA_237727g0010, MA_245237g0010, MA_2478g0010, MA_24824g0020, MA_24913g0010, MA_25580g0010, MA_25580g0020, MA_257628g0010, MA_25943g0010, MA_26670g0010, MA_27352g0010, MA_281409g0010, MA_286576g0010, MA_29594g0010, MA_30381g0010, MA_304466g0010, MA_3305587g0010, MA_33203g0010, MA_33248g0010, MA_3367264g0010, MA_336892g0010, MA_341329g0010, MA_34232g0010, MA_35079g0010, MA_35561g0010, MA_356643g0010, MA_375835g0010, MA_381155g0010, MA_385280g0010, MA_38593g0010, MA_3894679g0010, MA_394353g0010, MA_398390g0010, MA_39847g0010, MA_402306g0010, MA_4173g0010, MA_429079g0010, MA_43667g0010, MA_441534g0010, MA_442130g0010, MA_4442g0010, MA_44565g0010, MA_478906g0010, MA_479353g0010, MA_4908g0010, MA_498229g0010, MA_51921g0010, MA_52613g0010, MA_53114g0010, MA_54864g0010, MA_55229g0010, MA_58651g0010, MA_59984g0010, MA_616184g0010, MA_623831g0010, MA_6457260g0010, MA_669479g0010, MA_6875874g0010, MA_7032527g0010, MA_7048596g0010, MA_71140g0010, MA_72126g0010, MA_72677g0010, MA_727560g0010, MA_7286g0010, MA_7401g0010, MA_7469g0010, MA_75236g0010, MA_7543424g0010, MA_75459g0010, MA_75633g0020, MA_76465g0010, MA_77821g0010, MA_7877g0010, MA_7882536g0010, MA_7947g0030, MA_7970276g0010, MA_7993g0010, MA_8077827g0010, MA_82573g0010, MA_8297872g0010, MA_831619g0010, MA_8357247g0010, MA_8419g0010, MA_84846g0010, MA_850263g0010, MA_8573g0010, MA_8595455g0010, MA_86815g0010, MA_8742931g0010, MA_8761783g0010, MA_8816669g0010, MA_8821565g0010, MA_8918g0010, MA_89828g0010, MA_9048926g0010, MA_9078844g0010, MA_9106g0010, MA_91330g0010, MA_9199701g0010, MA_940284g0010, MA_941687g0010, MA_9421615g0010, MA_9548318g0010, MA_95933g0010, MA_96948g0010, MA_97571g0010, MA_9812298g0010, MA_9879049g0010, MA_9898750g0010, MA_99207g0010, MA_99207g0020, MA_99276g0010, MA_9968141g0010, MA_9980772g0010